Glutathione metabolism in Seohaeicola zhoushanensis

Class: Sulfur metabolism. Proteins placed by automatic annotation (unreviewed entries).

Member: glutathione gamma-glutamate hydrolase (EC 3.4.19.13); gamma-glutamyltransferase (EC 2.3.2.2). Genes: ggt (GCM10017056_00250, A0A8J3GTQ7), GCM10017056_51260 (A0A8J3H326)
  an S-substituted glutathione + H2O = an S-substituted L-cysteinylglycine + L-glutamate [RHEA:59468]
  an N-terminal (5-L-glutamyl)-[peptide] + an alpha-amino acid = 5-L-glutamyl amino acid + an N-terminal L-alpha-aminoacyl-[peptide] [RHEA:23904]
  glutathione + H2O = L-cysteinylglycine + L-glutamate [RHEA:28807]
